L-leucine biosynthesis in Corynebacterium resistens DSM 45100

Class: Amino-acid biosynthesis. Proteins placed by automatic annotation (unreviewed entries).

Sub-pathway: L-leucine from 3-methyl-2-oxobutanoate
Step 1 of 4: 2-isopropylmalate synthase (EC 2.3.3.13). Genes: leuA (CRES_2058, F8DXS4)
  3-methyl-2-oxobutanoate + acetyl-CoA + H2O = (2S)-2-isopropylmalate + CoA + H(+) [RHEA:21524]
Step 2 of 4: 3-isopropylmalate dehydratase (EC 4.2.1.33). Genes: leuD (CRES_1314, F8DYK5), leuC (CRES_1315, F8DYK6)
  (2R,3S)-3-isopropylmalate = (2S)-2-isopropylmalate [RHEA:32287]
Step 3 of 4: 3-isopropylmalate dehydrogenase (EC 1.1.1.85). Genes: leuB (CRES_1363, F8DYX3)
  (2R,3S)-3-isopropylmalate + NAD(+) = 4-methyl-2-oxopentanoate + CO2 + NADH [RHEA:32271]
Step 4 of 4: branched-chain-amino-acid transaminase (EC 2.6.1.42). Genes: ilvE (CRES_0749, F8DZQ7)
  L-leucine + 2-oxoglutarate = 4-methyl-2-oxopentanoate + L-glutamate [RHEA:18321]
  L-valine + 2-oxoglutarate = 3-methyl-2-oxobutanoate + L-glutamate [RHEA:24813]
  L-isoleucine + 2-oxoglutarate = (S)-3-methyl-2-oxopentanoate + L-glutamate [RHEA:24801]
